Multi-process regulation > Rop-GTPase regulatory system > small GTPase (ROP)
Triticum dicoccoides, MapMan bin assignment (PLAZA 5.0)

Identifier: 27.4.1
Parent bin: Multi-process regulation > Rop-GTPase regulatory system

Genes assigned to this bin (10):
- LOC119285988 (rac-like GTP-binding protein 5)
- LOC119286834 (rac-like GTP-binding protein 2)
- LOC119322453 (rac-like GTP-binding protein 6)
- LOC119323624 (rac-like GTP-binding protein 3)
- LOC119341567 (rac-like GTP-binding protein 4)
- LOC119348905 (rac-like GTP-binding protein 5)
- LOC119348982 (rac-like GTP-binding protein 2)
- TRIDC6AG046490
- TRIDC6BG012970
- TRIDC7AG023860
